Organism: Oryza sativa Japonica Group
Source: PlantRegMap

Genes with the motif in their promoter (644):
LOC_Os07g14230, LOC_Os04g43860, LOC_Os04g31860, LOC_Os12g23920, LOC_Os03g27690, LOC_Os11g28550, LOC_Os12g39780, LOC_Os08g03220, LOC_Os08g13750, LOC_Os04g16370, LOC_Os06g37720, LOC_Os09g39290, LOC_Os10g14950, LOC_Os12g14010, LOC_Os03g03250, LOC_Os10g37700, LOC_Os10g24740, LOC_Os04g25370, LOC_Os10g07010, LOC_Os09g26130, LOC_Os09g21610, LOC_Os11g31080, LOC_Os11g12100, LOC_Os02g16940, LOC_Os03g55600,
LOC_Os04g31030, LOC_Os06g15100, LOC_Os06g27530, LOC_Os05g24860, LOC_Os12g01730, LOC_Os04g24110, LOC_Os04g49800, LOC_Os02g19420, LOC_Os01g27820, LOC_Os03g43270, LOC_Os04g24040, ChrSy.fgenesh.gene.22, LOC_Os01g57270, LOC_Os05g02860, LOC_Os02g38270, LOC_Os06g28500, LOC_Os09g04420, LOC_Os05g31440, LOC_Os12g27920, LOC_Os02g01210, LOC_Os01g41430, LOC_Os07g23494, LOC_Os01g35160, LOC_Os06g50410, LOC_Os02g42290,
LOC_Os03g46690, LOC_Os04g44690, LOC_Os08g08700, LOC_Os07g25006, LOC_Os12g17200, LOC_Os05g41850, LOC_Os02g09830, LOC_Os03g60560, LOC_Os01g56710, LOC_Os09g14480, LOC_Os08g10160, LOC_Os06g34410, LOC_Os01g33410, LOC_Os06g29760, LOC_Os12g23660, LOC_Os09g09240, LOC_Os05g04050, LOC_Os07g07840, LOC_Os01g35740, LOC_Os06g15700, LOC_Os09g20760, LOC_Os05g47770, LOC_Os10g36650, LOC_Os11g07710, LOC_Os02g09640,
LOC_Os11g47430, LOC_Os06g09890, LOC_Os11g17870, LOC_Os01g36050, LOC_Os05g08580, LOC_Os11g31300, LOC_Os09g34070, LOC_Os08g24270, LOC_Os06g33780, LOC_Os01g50290, LOC_Os06g14700, LOC_Os02g31180, LOC_Os06g39300, LOC_Os06g14120, LOC_Os04g21140, LOC_Os11g33070, LOC_Os02g53240, LOC_Os04g07010, LOC_Os05g01870, LOC_Os01g58038, LOC_Os01g58830, LOC_Os04g10180, LOC_Os06g33890, LOC_Os04g13030, LOC_Os04g02710,
LOC_Os08g24650, LOC_Os10g07596, LOC_Os06g19120, LOC_Os03g33319, LOC_Os01g09600, LOC_Os04g44790, LOC_Os04g13140, LOC_Os06g34870, LOC_Os01g40730, LOC_Os07g27680, LOC_Os02g01800, LOC_Os07g45130, LOC_Os02g21760, LOC_Os05g01860, LOC_Os10g21366, LOC_Os09g01340, LOC_Os02g50404, LOC_Os08g24870, LOC_Os05g05470, LOC_Os07g33470, LOC_Os11g43370, LOC_Os05g35420, LOC_Os05g05000, LOC_Os02g21030, LOC_Os06g32870,
LOC_Os03g10670, LOC_Os05g41770, LOC_Os12g37030, LOC_Os01g28882, LOC_Os07g25090, LOC_Os05g46395, LOC_Os04g17490, LOC_Os02g03575, LOC_Os04g03930, LOC_Os07g40040, LOC_Os11g46930, LOC_Os02g56630, LOC_Os10g38340, LOC_Os06g26300, LOC_Os09g37580, LOC_Os11g12400, LOC_Os10g33010, LOC_Os03g28230, LOC_Os03g42120, LOC_Os12g10090, LOC_Os09g37800, LOC_Os05g26740, LOC_Os04g23020, LOC_Os01g19280, LOC_Os03g63950,
LOC_Os02g45790, LOC_Os10g10810, LOC_Os03g52560, LOC_Os01g72320, LOC_Os08g07020, LOC_Os02g32710, LOC_Os12g09860, LOC_Os10g10830, LOC_Os04g16560, LOC_Os03g52530, LOC_Os04g22470, LOC_Os04g35950, LOC_Os09g22280, LOC_Os05g37270, LOC_Os08g22610, LOC_Os12g36750, LOC_Os09g36976, LOC_Os02g38100, LOC_Os07g38540, LOC_Os10g17250, LOC_Os08g05120, LOC_Os09g01560, LOC_Os06g36110, LOC_Os07g02390, LOC_Os02g51810,
LOC_Os01g36000, LOC_Os06g16070, LOC_Os08g15252, LOC_Os08g15350, LOC_Os09g19250, LOC_Os06g12270, LOC_Os02g40310, LOC_Os04g13040, LOC_Os07g13680, LOC_Os12g33230, LOC_Os04g08150, LOC_Os05g24340, LOC_Os04g49790, LOC_Os07g04210, LOC_Os05g13550, LOC_Os06g38420, LOC_Os04g12950, LOC_Os01g23760, LOC_Os08g29940, LOC_Os01g70670, LOC_Os03g55980, LOC_Os04g16550, LOC_Os06g45300, LOC_Os03g55740, LOC_Os04g59180,
LOC_Os03g12930, LOC_Os08g10400, LOC_Os01g35090, LOC_Os11g42320, LOC_Os12g14910, LOC_Os05g15970, LOC_Os11g40070, LOC_Os11g14460, LOC_Os02g12040, LOC_Os05g49660, LOC_Os04g53870, LOC_Os02g49900, LOC_Os01g43740, LOC_Os11g07730, LOC_Os02g50810, LOC_Os07g07510, LOC_Os05g28920, LOC_Os11g05000, LOC_Os03g45340, LOC_Os03g58190, LOC_Os08g06478, LOC_Os08g37530, LOC_Os03g61650, LOC_Os07g16480, LOC_Os09g08650,
LOC_Os06g27480, LOC_Os05g31410, LOC_Os09g01530, LOC_Os04g21770, LOC_Os12g03594, LOC_Os07g26300, LOC_Os07g17680, LOC_Os02g54890, LOC_Os03g24530, LOC_Os07g04570, LOC_Os07g27720, LOC_Os11g44570, LOC_Os11g06350, LOC_Os10g22240, LOC_Os03g15620, LOC_Os07g26790, LOC_Os01g62190, LOC_Os11g22270, LOC_Os05g38720, LOC_Os07g44540, LOC_Os08g40960, LOC_Os06g14140, ASA2, LOC_Os04g01010, LOC_Os06g28124,
LOC_Os05g04420, LOC_Os01g08460, LOC_Os05g30570, LOC_Os02g22060, LOC_Os07g27834, LOC_Os04g10850, LOC_Os05g44530, LOC_Os12g37340, LOC_Os01g68930, LOC_Os06g31600, LOC_Os07g05420, LOC_Os11g14890, LOC_Os01g27430, LOC_Os05g25990, LOC_Os12g11840, LOC_Os03g56660, LOC_Os12g11020, LOC_Os01g36710, LOC_Os09g16470, LOC_Os12g42130, LOC_Os07g45650, LOC_Os05g17960, LOC_Os05g30270, LOC_Os11g19160, LOC_Os03g58910,
LOC_Os09g26004, LOC_Os05g04980, LOC_Os06g29140, LOC_Os10g39000, LOC_Os02g58710, LOC_Os10g12232, LOC_Os01g14020, LOC_Os08g07220, LOC_Os01g35480, LOC_Os10g26060, LOC_Os06g06030, LOC_Os05g24960, LOC_Os03g07360, LOC_Os10g32080, LOC_Os04g15610, LOC_Os09g08870, LOC_Os04g53290, LOC_Os01g43540, LOC_Os09g18070, LOC_Os05g05780, LOC_Os03g26390, LOC_Os04g19290, LOC_Os11g11830, LOC_Os10g38070, LOC_Os01g63690,
LOC_Os06g12290, LOC_Os02g58040, LOC_Os04g05210, LOC_Os08g14540, LOC_Os06g34420, LOC_Os12g26840, LOC_Os06g48450, LOC_Os09g11100, LOC_Os12g33320, LOC_Os02g29850, LOC_Os11g41760, LOC_Os01g69130, LOC_Os12g31200, LOC_Os03g17420, LOC_Os03g14930, LOC_Os04g18650, LOC_Os03g12370, LOC_Os07g44740, LOC_Os09g22120, LOC_Os06g02470, LOC_Os05g48416, LOC_Os01g23770, LOC_Os10g30660, LOC_Os11g01380, LOC_Os03g04040,
LOC_Os09g32920, LOC_Os04g15630, LOC_Os02g03430, LOC_Os01g38260, LOC_Os10g38640, LOC_Os02g33890, LOC_Os04g33830, LOC_Os05g35770, LOC_Os12g15780, LOC_Os05g26660, LOC_Os03g25680, LOC_Os04g36590, LOC_Os04g48900, LOC_Os11g11620, LOC_Os04g03970, LOC_Os03g36970, LOC_Os06g48360, LOC_Os12g03690, LOC_Os04g11200, LOC_Os10g17785, LOC_Os12g33330, LOC_Os05g43000, LOC_Os11g44070, LOC_Os08g27320, LOC_Os07g04580,
LOC_Os04g25980, LOC_Os12g29190, LOC_Os05g46420, LOC_Os06g01420, LOC_Os04g50060, LOC_Os08g13540, LOC_Os01g40290, LOC_Os01g48430, LOC_Os04g16876, LOC_Os07g23300, LOC_Os02g40690, LOC_Os03g03390, LOC_Os06g02600, LOC_Os03g48080, LOC_Os10g33630, LOC_Os11g26640, LOC_Os09g37780, LOC_Os11g19830, LOC_Os05g43990, LOC_Os02g07290, LOC_Os10g13790, LOC_Os12g27710, LOC_Os08g12390, LOC_Os05g16230, LOC_Os08g29930,
LOC_Os11g22260, LOC_Os01g07730, LOC_Os04g32440, LOC_Os07g36420, LOC_Os06g27930, LOC_Os04g07020, LOC_Os12g33390, LOC_Os09g15560, LOC_Os04g10200, LOC_Os07g22680, LOC_Os03g30630, LOC_Os01g37250, LOC_Os08g15570, LOC_Os05g15990, LOC_Os12g35200, LOC_Os12g33194, LOC_Os06g51380, LOC_Os04g12970, LOC_Os06g50250, LOC_Os11g19880, LOC_Os09g39720, LOC_Os03g25930, LOC_Os01g67650, LOC_Os03g25640, LOC_Os07g11070,
LOC_Os08g10060, LOC_Os02g53320, LOC_Os03g46220, LOC_Os08g02570, LOC_Os10g19898, LOC_Os04g34190, LOC_Os07g46270, LOC_Os10g01360, LOC_Os06g21700, LOC_Os03g49530, LOC_Os02g30320, LOC_Os04g11810, LOC_Os10g21620, LOC_Os03g08970, LOC_Os08g08000, LOC_Os08g28170, LOC_Os07g47740, LOC_Os07g11130, LOC_Os01g04270, LOC_Os04g42100, LOC_Os04g24030, LOC_Os03g26229, LOC_Os06g35460, LOC_Os04g03940, LOC_Os06g50270,
LOC_Os03g22770, LOC_Os06g33840, LOC_Os03g64380, LOC_Os09g03220, LOC_Os05g46130, LOC_Os10g19902, LOC_Os04g52550, LOC_Os09g12130, LOC_Os09g13540, LOC_Os11g04710, LOC_Os09g32930, LOC_Os11g31790, LOC_Os12g28150, LOC_Os06g34240, LOC_Os11g28710, LOC_Os07g12940, LOC_Os08g39170, LOC_Os06g39470, LOC_Os05g18930, LOC_Os01g58280, LOC_Os04g06620, NINJA2, LOC_Os11g03640, LOC_Os05g05510, LOC_Os05g44660,
LOC_Os06g47380, LOC_Os05g24250, LOC_Os02g37120, LOC_Os11g42310, LOC_Os08g08920, LOC_Os01g50300, LOC_Os11g13510, LOC_Os04g19900, LOC_Os01g38244, LOC_Os11g20440, LOC_Os05g44390, LOC_Os06g37740, LOC_Os04g16804, LOC_Os06g01090, LOC_Os01g06410, LOC_Os07g06380, LOC_Os12g39860, LOC_Os01g54950, LOC_Os09g16670, LOC_Os06g08560, LOC_Os02g34320, LOC_Os02g10040, LOC_Os08g41890, LOC_Os04g38160, LOC_Os09g09680,
LOC_Os02g09410, LOC_Os04g31440, LOC_Os12g28190, LOC_Os05g45620, LOC_Os08g24990, LOC_Os12g20210, LOC_Os09g22360, LOC_Os06g27750, LOC_Os06g01260, LOC_Os05g26890, LOC_Os01g45210, LOC_Os07g37030, LOC_Os10g13880, LOC_Os10g34150, LOC_Os05g24870, LOC_Os11g26010, LOC_Os08g05930, LOC_Os01g58690, LOC_Os07g02980, LOC_Os03g13400, LOC_Os03g05990, LOC_Os10g42999, LOC_Os01g02770, LOC_Os06g47540, LOC_Os12g41020,
LOC_Os07g28290, LOC_Os07g03120, LOC_Os02g02540, LOC_Os10g16750, LOC_Os01g09420, LOC_Os11g28730, LOC_Os06g05230, LOC_Os04g51230, LOC_Os06g50659, LOC_Os02g33840, LOC_Os01g50310, LOC_Os02g17570, LOC_Os07g20680, LOC_Os06g50809, LOC_Os10g13980, LOC_Os06g45520, LOC_Os01g57450, LOC_Os07g08690, LOC_Os04g23799, LOC_Os01g06420, LOC_Os01g33390, LOC_Os06g12710, LOC_Os05g02340, LOC_Os03g19640, LOC_Os08g08770,
LOC_Os12g22810, LOC_Os03g46400, LOC_Os07g02400, LOC_Os11g05070, LOC_Os01g45250, LOC_Os09g19170, LOC_Os12g27910, LOC_Os12g14260, LOC_Os04g19920, LOC_Os01g31730, LOC_Os04g53280, LOC_Os09g27760, LOC_Os09g28340, LOC_Os09g11040, LOC_Os03g06240, LOC_Os08g05300, LOC_Os12g31190, LOC_Os05g16700, LOC_Os07g19550, LOC_Os02g19700, LOC_Os03g27019, LOC_Os07g45420, LOC_Os09g02729, LOC_Os11g28770, LOC_Os02g30130,
LOC_Os01g35390, LOC_Os06g34400, LOC_Os06g30660, LOC_Os01g43080, LOC_Os03g57370, LOC_Os05g04330, LOC_Os02g15010, LOC_Os08g27280, LOC_Os02g56640, LOC_Os05g07540, LOC_Os06g48470, LOC_Os08g15300, LOC_Os03g42930, LOC_Os04g20540, LOC_Os12g01060, LOC_Os10g07582, LOC_Os03g21950, LOC_Os11g10840, LOC_Os07g45020, LOC_Os07g15620, LOC_Os04g24590, LOC_Os04g16390, LOC_Os01g19670, LOC_Os04g05670, LOC_Os04g28630,
LOC_Os10g30550, LOC_Os01g49980, LOC_Os12g28290, LOC_Os12g24990, LOC_Os03g55784, LOC_Os03g61790, LOC_Os04g30640, LOC_Os01g19650, LOC_Os10g07229, LOC_Os12g23230, LOC_Os06g42170, LOC_Os11g03880, LOC_Os01g73662, LOC_Os09g01850, LOC_Os06g34610, LOC_Os12g17740, LOC_Os02g24628, LOC_Os06g23460, LOC_Os07g06274, LOC_Os08g19114, LOC_Os09g11650, LOC_Os04g32330, LOC_Os02g29840, LOC_Os02g07540, LOC_Os01g74152,
LOC_Os06g07140, LOC_Os04g39990, LOC_Os03g04780, LOC_Os07g13540, LOC_Os06g41780, LOC_Os09g01570, LOC_Os06g01580, LOC_Os06g31589, LOC_Os12g39610, LOC_Os10g21214, LOC_Os09g17130, LOC_Os10g04240, LOC_Os06g08880, LOC_Os01g16050, LOC_Os08g13620, LOC_Os01g02230, LOC_Os01g07376, LOC_Os09g15830, LOC_Os03g52410, LOC_Os11g28700, LOC_Os12g37350, LOC_Os09g04520, LOC_Os01g11140, LOC_Os08g09370, LOC_Os04g02500,
LOC_Os04g12720, LOC_Os06g16440, LOC_Os04g45770, LOC_Os10g17790, LOC_Os12g15800, LOC_Os10g13400, LOC_Os10g19130, LOC_Os10g26920, LOC_Os05g46660, LOC_Os01g14340, LOC_Os09g17152, LOC_Os01g40790, LOC_Os11g42340, LOC_Os10g37280, LOC_Os03g05030, LOC_Os06g09940, LOC_Os01g73604, LOC_Os08g02560, LOC_Os08g03230

Regulon: LOC_Os09g32260 targets
